Organism: Candidatus Ichthyocystis hellenicum. Proteins placed by automatic annotation (unreviewed entries).

Sub-pathway: pyridoxal 5'-phosphate from pyridoxine 5'-phosphate
Step 1 of 1: pyridoxal 5'-phosphate synthase (EC 1.4.3.5). Genes: pdxH (Ark11_0036, A0A0S4LZW7)
  pyridoxine 5'-phosphate + O2 = pyridoxal 5'-phosphate + H2O2 [RHEA:15149]
  pyridoxamine 5'-phosphate + O2 + H2O = pyridoxal 5'-phosphate + H2O2 + NH4(+) [RHEA:15817]

Pathway: pyridoxal 5'-phosphate salvage (cofactor metabolism) in Candidatus Ichthyocystis hellenicum.
